C5-Branched dibasic acid metabolism - Metarhizium brunneum
KEGG pathway mbrn00660
Organism: Metarhizium brunneum (Eukaryotes > Fungi > Ascomycetes > Sordariomycetes)
The steps and any description are KEGG's general ones. This genome's genes are matched to them by orthology.
Class: Metabolism > Carbohydrate metabolism

[Reactions]
- D-erythro-3-Methylmalate <=> 2-Oxobutanoate. 2-Oxobutanoate + CO2 + NADH + H+ <=> D-erythro-3-Methylmalate + NAD+ (R00994, EC 1.1.1.85). Catalysed by 3-isopropylmalate dehydrogenase: leu-1 (26238117), LEU2 (26245553).
- Pyruvate => (S)-2-Acetolactate. (S)-2-Acetolactate + CO2 <=> 2 Pyruvate (R00226, EC 2.2.1.6). Catalysed by acetolactate synthase I/II/III large subunit: ILV2 (26243192); acetolactate synthase I/III small subunit: ILV6 (26242443).
- (3S)-Citramalyl-CoA <=> Pyruvate. (3S)-Citramalyl-CoA <=> Acetyl-CoA + Pyruvate (R00237, EC 4.1.3.25). Catalysed by (S)-citramalyl-CoA lyase: CLYBL (26240551).
